Organism: Gaeumannomyces tritici R3-111a-1. Proteins placed by automatic annotation (unreviewed entries).

Sub-pathway: glycerone phosphate from glycerol (oxidative route)
Step 2 of 2: glycerone kinase (EC 2.7.1.29); triokinase (EC 2.7.1.28). Genes: 20348387 (J3P338)
  dihydroxyacetone + ATP = dihydroxyacetone phosphate + ADP + H(+) [RHEA:15773]
  D-glyceraldehyde + ATP = D-glyceraldehyde 3-phosphate + ADP + H(+) [RHEA:13941]

Pathway: glycerol fermentation (polyol metabolism) in Gaeumannomyces tritici R3-111a-1.
